Phospholipid metabolism in Massilia timonae CCUG 45783

Class: Lipid metabolism. Proteins placed by automatic annotation (unreviewed entries).

Member: acyl phosphate:glycerol-3-phosphate acyltransferase (EC 2.3.1.275). Genes: plsY (HMPREF9710_01556, K9DFZ0)
  an acyl phosphate + sn-glycerol 3-phosphate = a 1-acyl-sn-glycero-3-phosphate + phosphate [RHEA:34075]
Member: phosphate acyltransferase (EC 2.3.1.274). Genes: plsX (HMPREF9710_02452, K9DG43)
  a fatty acyl-[ACP] + phosphate = an acyl phosphate + holo-[ACP] [RHEA:42292]
